One subsystem of EMBL GEMs Roseinatronobacter thiooxidans ALG1, a genome-scale metabolic model of Roseinatronobacter thiooxidans ALG1: 16 reactions and 13 genes.
The model file names no subsystems; reactions are grouped by the subsystem or pathway that their identifiers have in BiGG, VMH, KEGG or MetaCyc, so a group may be only a fragment of its pathway.

reaction | equation | compartment | EC | gene rule | PMID
KDO(2)-lipid IV A transport via ABC system (periplasm to extracellular) | ATP [cytosol] + H2O [cytosol] + KDO(2)-lipid IV(A) [periplasm] → ADP [cytosol] + H+ [cytosol] + Phosphate [cytosol] + KDO(2)-lipid IV(A) [extracellular space] | several | - | - | -
3-deoxy -D-manno-octulosonic -acid 8-phosphate synthase | D-Arabinose 5-phosphate + H2O + Phosphoenolpyruvate → 3-Deoxy-D-manno-octulosonate 8-phosphate + Phosphate | cytosol | 2.5.1.55 | WP_071469837.1 | -
3-deoxy-manno-octulosonate-8-phosphatase | H2O + 3-Deoxy-D-manno-octulosonate 8-phosphate → 3-Deoxy-D-manno-2-octulosonate + Phosphate | cytosol | 3.1.3.45 | - | -
3-deoxy-manno-octulosonate cytidylyltransferase | CTP + 3-Deoxy-D-manno-2-octulosonate → CMP-3-deoxy-D-manno-octulosonate + Diphosphate | cytosol | 2.7.7.38 | WP_071469838.1 | -
3-deoxy-D-manno-octulosonic acid transferase | CMP-3-deoxy-D-manno-octulosonate + 2,3,2'3'-Tetrakis(beta-hydroxymyristoyl)-D-glucosaminyl-1,6-beta-D-glucosamine 1,4'-bisphosphate → CMP + H+ + KDO-lipid IV(A) | cytosol | 2.4.99.12 | WP_084386244.1 | -
3-deoxy-D-manno-octulosonic acid transferase | CMP-3-deoxy-D-manno-octulosonate + KDO-lipid IV(A) → CMP + H+ + KDO(2)-lipid IV(A) | cytosol | 2.4.99.13 | WP_084386244.1 | -
Endotoxin Synthesis (lauroyl transferase) | Dodecanoyl-ACP (n-C12:0ACP) + KDO(2)-lipid IV(A) → Acyl carrier protein + KDO(2)-lipid IV(A) with laurate | cytosol | 2.3.1.241 | WP_071469349.1 | -
UDP-N-acetylglucosamine acyltransferase | (R)-3-Hydroxytetradecanoyl-[acyl-carrier protein] + UDP-N-acetyl-D-glucosamine ⇌ Acyl carrier protein + UDP-3-O-(3-hydroxytetradecanoyl)-N-acetylglucosamine | cytosol | 2.3.1.129 | WP_071469089.1 or (WP_071469089.1 and WP_071469680.1) | -
UDP-3-O-acetylglucosamine deacetylase | H2O + UDP-3-O-(3-hydroxytetradecanoyl)-N-acetylglucosamine → Acetate + UDP-3-O-(3-hydroxytetradecanoyl)-D-glucosamine | cytosol | 3.5.1.108 | WP_071470701.1 | -
UDP-3-O-(3-hydroxymyristoyl)glucosamine acyltransferase | (R)-3-Hydroxytetradecanoyl-[acyl-carrier protein] + UDP-3-O-(3-hydroxytetradecanoyl)-D-glucosamine → Acyl carrier protein + H+ + UDP-2,3-bis(3-hydroxytetradecanoyl)glucosamine | cytosol | 2.3.1.191 | WP_071469139.1 | -
Lipid A disaccaride synthase | 2,3-Bis(3-hydroxytetradecanoyl)-beta-D-glucosaminyl 1-phosphate + UDP-2,3-bis(3-hydroxytetradecanoyl)glucosamine → H+ + Lipid A Disaccharide + UDP | cytosol | 2.4.1.182 | WP_071469087.1 | -
Tetraacyldisaccharide 4'kinase | ATP + Lipid A Disaccharide → ADP + H+ + 2,3,2'3'-Tetrakis(beta-hydroxymyristoyl)-D-glucosaminyl-1,6-beta-D-glucosamine 1,4'-bisphosphate | cytosol | 2.7.1.130 | WP_071470551.1 | -
UDP-sugar hydrolase | H2O + UDP-2,3-bis(3-hydroxytetradecanoyl)glucosamine → 2 H+ + 2,3-Bis(3-hydroxytetradecanoyl)-beta-D-glucosaminyl 1-phosphate + UMP | cytosol | 3.6.1.54 | - | -
Endotoxin Synthesis (myristoyl transferase) | KDO(2)-lipid IV(A) with laurate + Myristoyl-ACP (n-C14:0ACP) → Acyl carrier protein + KDO(2)-lipid (A) | cytosol | 2.3.1.243 | - | -
Lipid A transport via ABC system (periplasm) | ATP [cytosol] + H2O [cytosol] + KDO(2)-lipid (A) [cytosol] → ADP [cytosol] + H+ [cytosol] + Phosphate [cytosol] + KDO(2)-lipid (A) [periplasm] | several | - | WP_071469011.1 or WP_084386078.1 or WP_084386102.1 | -
Lipid A transport via vector (periplasm to extracellular) | KDO(2)-lipid (A) [periplasm] → KDO(2)-lipid (A) [extracellular space] | several | - | - | -

Subsystem: Lipopolysaccharide Biosynthesis / Recycling